CTP biosynthesis via de novo pathway in Pseudalgibacter alginicilyticus

Class: Pyrimidine metabolism. Proteins placed by automatic annotation (unreviewed entries).

Sub-pathway: UDP from UMP (UMPK route)
Step 1 of 1: UMP kinase (EC 2.7.4.22). Genes: pyrH (APS56_08170, A0A0P0DCU6)
  UMP + ATP = UDP + ADP [RHEA:24400]

Sub-pathway: CTP from UDP
Step 2 of 2: CTP synthase (glutamine hydrolyzing) (EC 6.3.4.2). Genes: pyrG (APS56_04400, A0A0P0CJ94)
  UTP + L-glutamine + ATP + H2O = CTP + L-glutamate + ADP + phosphate + 2 H(+) [RHEA:26426]
  L-glutamine + H2O = L-glutamate + NH4(+) [RHEA:15889]
  UTP + NH4(+) + ATP = CTP + ADP + phosphate + 2 H(+) [RHEA:16597]
